Cholesterol biosynthesis pathway in hepatocytes
Organism: Mus musculus. WikiPathways WP5329.
This pathway was inferred from Homo sapiens pathway WP5329.gpml (WP5329_r140405) with a 87.0% conversion rate.
Classified as: cholesterol biosynthetic pathway; hepatocyte

This pathway was constructed based on the Brown et al 2021 book chapter (Cholesterol Synthesis), combined with the Reactome Cholesterol Synthesis pathway (DOI:10.3180/R-HSA-191273.7) and the WikiPathways WP4718 (Cholesterol metabolism with Bloch and Kandutsch-Russell pathways (Homo sapiens)). Additional information was incorporated based on the literature. All protein were curated for cell-specific (hepatocyte) isoforms.

How the pathway is wired (the order is not curated; it follows the arrows of the diagram):
1. Acetyl-CoA -> Acetoacetyl-CoA (catalysed by Acat2; WikiPathways WP4718)
2. Acetoacetyl-CoA -> HMG-CoA (catalysed by Hmgcs1; WikiPathways WP4718)
3. HMG-CoA -> Mevalonic acid (catalysed by Hmgcr; WikiPathways WP4718)
4. Mevalonic acid -> Mevalonate-P (catalysed by Mvk; WikiPathways WP4718)
5. Mevalonate-P -> Mevalonate-PP (catalysed by Pmvk; WikiPathways WP4718)
6. Mevalonate-PP -> Isopentenyl diphosphate (catalysed by Mvd; WikiPathways WP4718)
7. Isopentenyl diphosphate -> DMAPP (catalysed by Idi1, Idi2; WikiPathways WP4718)
8. DMAPP -> GPP (catalysed by Ggps1, Fdps; WikiPathways WP4718)
9. GPP -> FAPP (catalysed by Ggps1, Fdps; WikiPathways WP4718)
10. FAPP -> Presqualene diphosphate (catalysed by FDFT1 (Fdft1:Mg²⁺ complex); WikiPathways WP4718)
11. Presqualene diphosphate -> Presqualene monophosphate (catalysed by Plpp6)
12. Presqualene diphosphate -> SQNE (catalysed by FDFT1 (Fdft1:Mg²⁺ complex); WikiPathways WP4718)
13. SQNE -> SQOX (catalysed by SQLE; WikiPathways WP4718)
14. SQOX -> Diepoxy-Squalene (catalysed by SQLE; WikiPathways WP4718)
15. SQOX -> LNSOL (catalysed by Lss; WikiPathways WP4718)
16. Diepoxy-Squalene => 24,25-epoxycholesterol (WikiPathways WP4718)
17. LNSOL -> 24,25-Dihydrolanosterol (catalysed by Dhcr24)
18. LNSOL -> FF-MAS (catalysed by Cyp51; WikiPathways WP4718)
19. 24,25-Dihydrolanosterol -> Dihydro-FF-MAS (catalysed by Cyp51; WikiPathways WP4718)
20. Dihydro-FF-MAS -> Dihydro-T-MAS (catalysed by Tm7sf2, Lbr; WikiPathways WP4718)
21. Dihydro-T-MAS => Zymostenol (catalysed by Msmo1, Nsdhl, Hsd17b7; WikiPathways WP4718)
22. Zymostenol -> Lathosterol (catalysed by Ebp; WikiPathways WP4718)
23. Lathosterol -> 7-Dehydrocholesterol (catalysed by Sc5d; WikiPathways WP4718)
24. 7-Dehydrocholesterol -> [Vitamin D (Calciferol metabolism)]
25. 7-Dehydrocholesterol -> Cholesterol (catalysed by DHCR7)
26. Cholesterol -| Dhcr24 (dashed line)
27. Cholesterol -> 7alpha-hydroxycholesterol (catalysed by Cyp7a1; WikiPathways WP4718)
28. Cholesterol -> Cholestenone (WikiPathways WP4718)
29. Cholesterol modifies [Lipoproteins]
30. Cholesterol -> 4beta-hydroxycholesterol (WikiPathways WP4718)
31. Cholesterol -> 25-hydroxycholesterol (catalysed by Ch25h; WikiPathways WP4718)
32. Cholesterol modifies [Bile]
33. Cholesterol -> 24S-hydroxycholesterol (catalysed by Cyp46a1; WikiPathways WP4718)
34. Cholesterol modifies [Steroid synthesis]
35. Cholesterol modifies [Cell membranes]
36. Cholesterol -> 27-hydroxycholesterol (catalysed by Cyp27a1; WikiPathways WP4718)
37. 7alpha-hydroxycholesterol -> 7-oxocholesterol (WikiPathways WP4718)
38. 7alpha-hydroxycholesterol -> [Bile]
39. 24S-hydroxycholesterol -> [Bile]
40. 27-hydroxycholesterol -> [Bile]
41. FF-MAS -> Dihydro-FF-MAS (catalysed by Dhcr24; WikiPathways WP4718)
42. FF-MAS -> T-MAS (catalysed by Tm7sf2, Lbr; WikiPathways WP4718)
43. T-MAS -> Dihydro-T-MAS (catalysed by Dhcr24)
44. T-MAS => Zymosterol (catalysed by Msmo1, Nsdhl, Hsd17b7; WikiPathways WP4718)
45. Zymosterol -> Zymostenol (catalysed by Dhcr24)
46. Zymosterol -> Cholestadienol (catalysed by Ebp; WikiPathways WP4718)
47. Cholestadienol -> Lathosterol (catalysed by Dhcr24)
48. Cholestadienol -> 7-Dehydrodemosterol (catalysed by Sc5d; WikiPathways WP4718)
49. 7-Dehydrodemosterol -> 7-Dehydrocholesterol (catalysed by Dhcr24)
50. 7-Dehydrodemosterol -> Desmosterol (catalysed by DHCR7; WikiPathways WP4718)
51. Desmosterol -> Cholesterol (catalysed by Dhcr24; WikiPathways WP4718)
52. Hmgcr -> degradation (modified by 24,25-Dihydrolanosterol; -- "24,25-dihydrolanosterol mediates proteolytic degradation of HMGCR" NAS (non-traceable author statement) DOI: 10.1016/B978-0-12-824048-9.00005-5 --)
53. FASN [nucleus] => FASN RNA [nucleus] (modified by SREBF2 [nucleus]; WikiPathways WP4718)
54. FASN RNA [nucleus] -> [Fatty Acid Biosynthesis] [nucleus]
55. Acsl1 [nucleus] => Acsl1 RNA [nucleus] (modified by SREBF2 [nucleus]; WikiPathways WP4718)
56. Acsl1 RNA [nucleus] -> [Fatty Acid Biosynthesis] [nucleus]
57. Acsl3 [nucleus] => Acsl3 RNA [nucleus] (modified by SREBF2 [nucleus]; WikiPathways WP4718)
58. Acsl3 RNA [nucleus] -> [Fatty Acid Biosynthesis] [nucleus]
59. ACSL4 [nucleus] => ACSL4 RNA [nucleus] (modified by SREBF2 [nucleus]; WikiPathways WP4718)
60. ACSL4 RNA [nucleus] -> [Fatty Acid Biosynthesis] [nucleus]
61. Elovl2 [nucleus] => Elovl2 RNA [nucleus] (modified by SREBF2 [nucleus]; WikiPathways WP4718)
62. Elovl2 RNA [nucleus] -> [Fatty Acid Biosynthesis] [nucleus]
63. Elovl3 [nucleus] => Elovl3 RNA [nucleus] (modified by SREBF2 [nucleus]; WikiPathways WP4718)
64. Elovl3 RNA [nucleus] -> [Fatty Acid Biosynthesis] [nucleus]
65. Elovl4 [nucleus] => Elovl4 RNA [nucleus] (modified by SREBF2 [nucleus]; WikiPathways WP4718)
66. Elovl4 RNA [nucleus] -> [Fatty Acid Biosynthesis] [nucleus]
67. Elovl5 [nucleus] => Elovl5 RNA [nucleus] (modified by SREBF2 [nucleus]; WikiPathways WP4718)
68. Elovl5 RNA [nucleus] -> [Fatty Acid Biosynthesis] [nucleus]
69. Acat2 [nucleus] => Acat2 RNA [nucleus] (modified by SREBF2 [nucleus]; WikiPathways WP4718)
70. Acat2 RNA [nucleus] => Acat2
71. FADS1 [nucleus] => FADS1 RNA [nucleus] (modified by SREBF2 [nucleus]; WikiPathways WP4718)
72. FADS1 RNA [nucleus] -> [Fatty Acid Biosynthesis] [nucleus]
73. Hmgcs1 [nucleus] => Hmgcs1 RNA [nucleus] (modified by SREBF2 [nucleus]; WikiPathways WP4718)
74. Hmgcs1 RNA [nucleus] => Hmgcs1
75. Fads2 [nucleus] => Fads2 RNA [nucleus] (modified by SREBF2 [nucleus]; WikiPathways WP4718)
76. Fads2 RNA [nucleus] -> [Fatty Acid Biosynthesis] [nucleus]
77. Hmgcs2 [nucleus] => Hmgcs2 RNA [nucleus] (modified by SREBF2 [nucleus]; WikiPathways WP4718)
78. Hmgcs2 RNA [nucleus] -> [Ketogenesis] [nucleus]
79. Scd4 [nucleus] => Scd4 RNA [nucleus] (modified by SREBF2 [nucleus]; WikiPathways WP4718)
80. Scd4 RNA [nucleus] -> [Fatty Acid Biosynthesis] [nucleus]
81. Acot1 [nucleus] => Acot1 RNA [nucleus] (modified by SREBF2 [nucleus]; WikiPathways WP4718)
82. Acot1 RNA [nucleus] -> [Fatty Acid Biosynthesis] [nucleus]
83. Abca1 [nucleus] => Abca1 RNA [nucleus] (modified by Srebf1 [nucleus]; WikiPathways WP4718)
84. Abca1 RNA [nucleus] -> [Sterol Eflux] [nucleus] (WikiPathways WP4718)
85. Abcg1 [nucleus] => Abcg1 RNA [nucleus] (modified by Srebf1 [nucleus]; WikiPathways WP4718)
86. Abcg1 RNA [nucleus] -> [Sterol Eflux] [nucleus] (WikiPathways WP4718)
87. Mylip [nucleus] => Mylip RNA [nucleus] (modified by Srebf1 [nucleus]; WikiPathways WP4718)
88. Mylip RNA [nucleus] -> [LDLR degradation] [nucleus] (WikiPathways WP4718)
89. SREBF2 [nucleus] -> SREBF2 [nucleus] (modified by Desmosterol, 25-hydroxycholesterol; WikiPathways WP4718)
90. SREBF2 [nucleus] -> SREBF2 [nucleus]
91. Nr1h2 [nucleus] -> Nr1h2 [nucleus] (modified by Desmosterol; WikiPathways WP4718)
92. Nr1h2 [nucleus] -> Nr1h2 [nucleus] (WikiPathways WP4718)
93. Nr1h3 [nucleus] -> Nr1h3 [nucleus] (modified by Desmosterol, 25-hydroxycholesterol; WikiPathways WP4718)
94. Nr1h3 [nucleus] -> Nr1h3 [nucleus]
95. Srebf1 [nucleus] -> Srebf1 [nucleus] (modified by Nr1h3 [nucleus], Nr1h2 [nucleus]; WikiPathways WP4718)
96. Srebf1 [nucleus] -> Srebf1 [nucleus] (modified by Desmosterol, 25-hydroxycholesterol; WikiPathways WP4718)

Members (48): Ggps1, Srebf2, Cyp7a1, Fdps, Fdft1, Sqle, Lss, Pmvk, Cyp51, Tm7sf2, Lbr, Msmo1, Nsdhl, Mvk, Hsd17b7, Ebp, Nr1h3, Dhcr7, Dhcr24, Sc5d, Acat2, Plpp6, Hmgcr, Hmgcs1, Idi2, Mvd, Cyp46a1, Cyp27a1, Ch25h, Nr1h2, Idi1, Srebf1, Hmgcs2, Fasn, Acsl1, Acsl3, Acsl4, Elovl2, Elovl3, Elovl4, Elovl5, Fads1, Fads2, Scd4, Acot1, Mylip, Abcg1, Abca1

Compounds: 4beta-hydroxycholesterol, 7alpha-hydroxycholesterol, 24S-hydroxycholesterol, 25-hydroxycholesterol, Presqualene monophosphate, 24,25-epoxycholesterol, 27-hydroxycholesterol, Diepoxy-Squalene, Isopentenyl diphosphate, Presqualene diphosphate, 7-Dehydrocholesterol, 24,25-Dihydrolanosterol, 7-Dehydrodemosterol, 7-oxocholesterol, Cholestenone, Dihydro-FF-MAS, Acetoacetyl-CoA, Mevalonate-PP, Dihydro-T-MAS, Mevalonate-P, T-MAS, Zymosterol, Mevalonic acid, Zymostenol, FF-MAS, Cholestadienol, Desmosterol, DMAPP, Acetyl-CoA, HMG-CoA, GPP, FAPP, SQNE, SQOX, LNSOL, Cholesterol, Lathosterol, Mg²⁺

Linked pathways: Vitamin D (Calciferol metabolism); LDLR degradation; Sterol Eflux; Fatty Acid Biosynthesis; Lipoproteins; Bile; Steroid synthesis; Ketogenesis; Cell membranes
Diagram labels: Hepatocyte; Nucleus
Notes on components:
- [Vitamin D (Calciferol metabolism)]: The chemical reactions and pathways resulting in the formation of vitamin D, any of a group of related, fat-soluble compounds that are derived from delta-5,7 steroids and play a central role in calcium metabolism. Specific forms of vitamin D include calciferol (ergocalciferol; vitamin D2) and cholecalciferol (calciol; vitamin D3).
- [LDLR degradation]: Any process that modulates the frequency, rate or extent of the chemical reactions and pathways resulting in the breakdown of low-density lipoprotein particle receptors.
- [Sterol Eflux]: The process in which a sterol is transported across a membrane. Sterols are steroids with one or more hydroxyl groups and a hydrocarbon side-chain in the molecule.
- [Fatty Acid Biosynthesis]: The chemical reactions and pathways resulting in the formation of a fatty acid, any of the aliphatic monocarboxylic acids that can be liberated by hydrolysis from naturally occurring fats and oils. Fatty acids are predominantly straight-chain acids of 4 to 24 carbon atoms, which may be saturated or unsaturated; branched fatty acids and hydroxy fatty acids also occur, and very long chain acids of over 30 carbons are found in waxes.
- [Lipoproteins]: The activity of recognizing mature outer membrane lipoproteins in the inner membrane and releasing from the inner membrane so that they can be transported across the periplasmic space to their target location, the outer membrane. This function exists in diderm bacteria, mediated by the LolCDE complex. The chemical reactions and pathways involving cholesterol, cholest-5-en-3 beta-ol, the principal sterol of vertebrates and the precursor of many steroids, including bile acids and steroid hormones. It is a component of the plasma membrane lipid bilayer and of plasma lipoproteins and can be found in all animal tissues.
- [Bile]: The chemical reactions and pathways resulting in the formation of bile acids, any of a group of steroid carboxylic acids occurring in bile.
- [Steroid synthesis]: The chemical reactions and pathways resulting in the formation of steroids, compounds with a 1,2,cyclopentanoperhydrophenanthrene nucleus; includes de novo formation and steroid interconversion by modification.
- [Cell membranes]: A cellular process that results in the biosynthesis of constituent macromolecules, assembly, and arrangement of constituent parts of a membrane.
- Hmgcs1: -- "Cytosolic HMGCS1 synthesises HMGCoA for cholesterol synthesis, whereas the related mitochondrial HMGCS2 produces HMG-CoA for ketogenesis and stimulates fatty acid oxidation." DOI: 10.1016/B978-0-12-824048-9.00005-5 -- Localized to the Nucleoplasm, Cytosol In addition localized to the Plasma membrane https://www.proteinatlas.org/ENSG00000112972-HMGCS1
- Idi2: IDI2 might catalize this reaction as well, however ther is no data supporting its occurrence in hepatocytes. https://www.proteinatlas.org/ENSG00000148377-IDI2/tissue/liver
References:
- Gaylor JL (2002) Membrane-bound enzymes of cholesterol synthesis from lanosterol. Biochem Biophys Res Commun. PMID 11969204
- Rudney H et al. (1986) Regulation of cholesterol biosynthesis. Annu Rev Nutr. PMID 3524618
- Russell DW (1992) Cholesterol biosynthesis and metabolism. Cardiovasc Drugs Ther. PMID 1390320
- Song BL et al. (2005) Insig-mediated degradation of HMG CoA reductase stimulated by lanosterol, an intermediate in the synthesis of cholesterol. Cell Metab. PMID 16054061
- Herman GE (2003) Disorders of cholesterol biosynthesis: prototypic metabolic malformation syndromes. Hum Mol Genet. PMID 12668600
- Brown, Andrew J. et al. (2021) Chapter 10 - Cholesterol synthesis Biochemistry of Lipids, Lipoproteins and Membranes (Seventh Edition).